Pyridoxine 5'-phosphate biosynthesis in Actinomycetospora cinnamomea

Class: Cofactor biosynthesis. Proteins placed by automatic annotation (unreviewed entries).

Sub-pathway: pyridoxine 5'-phosphate from D-erythrose 4-phosphate
Step 3 of 5: phosphoserine transaminase (EC 2.6.1.52). Genes: serC (C8D89_102368, A0A2U1FLZ6)
  O-phospho-L-serine + 2-oxoglutarate = 3-phosphooxypyruvate + L-glutamate [RHEA:14329]
  4-(phosphooxy)-L-threonine + 2-oxoglutarate = (R)-3-hydroxy-2-oxo-4-phosphooxybutanoate + L-glutamate [RHEA:16573]
